Propanoate metabolism in Bifidobacterium ruminantium DSM 6489
Subsystem of AGORA2 Bifidobacterium ruminantium DSM 6489, a genome-scale metabolic model of Bifidobacterium ruminantium DSM 6489, version 2.01. It holds 9 reactions and 12 genes.

1. 2-Hydroxybutyrate:NAD+ Oxidoreductase, EC 1.1.1.27
   2-Hydroxybutyrate + NAD+ ⇌ 2-Oxobutanoate + H+ + NADH  (cytosol)
   Genes: g.239970.CDS.186

2. 2-Oxobutanoate formate lyase, EC 2.3.1.54
   2-Oxobutanoate + CoA → Formate + Propanoyl-CoA  (cytosol)
   Genes: g.239970.CDS.29

3. Phosphate acetyltransferase, EC 2.3.1.8
   phosphate + Propanoyl-CoA → CoA + Propanoyl phosphate  (cytosol)
   Genes: g.239970.CDS.443

4. Propionate kinase, EC 2.7.2.1
   ADP + Propanoyl phosphate ⇌ ATP + Propionate  (cytosol)
   Genes: g.239970.CDS.844

5. S 2 Methyl 3 oxopropanoyl CoA pyruvate carboxyltransferase
   (S)-methylmalonyl-CoA(5-) + Pyruvate ⇌ Oxaloacetate + Propanoyl-CoA  (cytosol)
   Genes: g.239970.CDS.959

6. Malonyl CoA pyruvate carboxytransferase
   Malonyl-CoA + Pyruvate ⇌ Acetyl-CoA + Oxaloacetate  (cytosol)
   Genes: g.239970.CDS.959

7. Acetoacetyl Coenzyme A:Acetate Coa-Transferase, EC 6.2.1.16
   Acetoacetate + ATP + CoA → Acetoacetyl-CoA + AMP + Diphosphate  (cytosol)
   Genes: unknown gene and (g.239970.CDS.435 or g.239970.CDS.1062 or g.239970.CDS.920 or g.239970.CDS.153 or g.239970.CDS.925)

8. methylmalonyl-CoA epimerase, EC 5.1.99.1
   (R)-methylmalonyl-CoA(5-) ⇌ (S)-methylmalonyl-CoA(5-)  (cytosol)
   Genes: g.239970.CDS.136

9. 3-Oxopropanoate:NADP+ oxidoreductase (decarboxylating, CoA-acetylating)
   CoA + 3-oxopropanoate + NADP+ ⇌ H+ + Malonyl-CoA + NADPH  (cytosol)
   Genes: g.239970.CDS.1348

Genes: g.239970.CDS.186, g.239970.CDS.435, g.239970.CDS.1062, g.239970.CDS.920, g.239970.CDS.153, g.239970.CDS.925, g.239970.CDS.959, g.239970.CDS.136, g.239970.CDS.1348, g.239970.CDS.29, g.239970.CDS.844, g.239970.CDS.443